Glutathione biosynthesis in Rhodanobacter thiooxydans

Class: Sulfur metabolism. Proteins placed by automatic annotation (unreviewed entries).

Sub-pathway: glutathione from L-cysteine and L-glutamate
Step 2 of 2: glutathione synthase (EC 6.3.2.3). Genes: gshB (RHOFW104T7_04115, A0A154QNK3)
  gamma-L-glutamyl-L-cysteine + glycine + ATP = glutathione + ADP + phosphate + H(+) [RHEA:13557]
